A KEGG organism pathway
Organism: Streptomyces liangshanensis (Prokaryotes > Bacteria > Actinomycetota > Streptomyces)
Projected from a reference pathway through KEGG orthologs, so not all of it need apply to this organism.

Reaction sequence 1
1) L-Aspartate => Iminoaspartate. L-Aspartate + Oxygen <=> Iminoaspartate + Hydrogen peroxide (R00481, EC 1.4.3.16). Catalysed by L-aspartate oxidase: HA039_14660.
2) Iminoaspartate => Quinolinate. Quinolinate + 2 H2O + Orthophosphate <=> Iminoaspartate + Glycerone phosphate (R04292, EC 2.5.1.72). Catalysed by quinolinate synthase: nadA (HA039_25290).
3) Quinolinate => Nicotinate D-ribonucleotide. Nicotinate D-ribonucleotide + Diphosphate + CO2 <=> Quinolinate + 5-Phospho-alpha-D-ribose 1-diphosphate (R03348, EC 2.4.2.19). Catalysed by nicotinate-nucleotide pyrophosphorylase (carboxylating): HA039_14655.
4) Nicotinate D-ribonucleotide <=> Deamino-NAD+. ATP + Nicotinate D-ribonucleotide <=> Diphosphate + Deamino-NAD+ (R03005, EC 2.7.7.1, 2.7.7.18). Catalysed by nicotinate-nucleotide adenylyltransferase: HA039_23590; HTH-type transcriptional regulator, transcriptional repressor of NAD biosynthesis genes: HA039_27135.
5) Deamino-NAD+ => NAD+. ATP + Deamino-NAD+ + L-Glutamine + H2O <=> AMP + Diphosphate + NAD+ + L-Glutamate (R00257, EC 6.3.5.1). Catalysed by NAD+ synthase (glutamine-hydrolysing): HA039_24865.

Further reactions
- Nicotinate => 6-Hydroxynicotinate. Nicotinate + H2O + 2 Ferricytochrome <=> 6-Hydroxynicotinate + 2 Ferrocytochrome + 2 H+ (R09473, EC 1.17.2.1). Catalysed by nicotinate dehydrogenase subunit A: HA039_11990; nicotinate dehydrogenase subunit B: HA039_11985.
- Succinate semialdehyde => Succinate. Succinate semialdehyde + NAD+ + H2O <=> Succinate + NADH + H+ (R00713, EC 1.2.1.16). Catalysed by succinate-semialdehyde dehydrogenase / glutarate-semialdehyde dehydrogenase: HA039_12935, HA039_02135, HA039_02350.
- Succinate semialdehyde => Succinate. Succinate semialdehyde + NADP+ + H2O <=> Succinate + NADPH + H+ (R00714, EC 1.2.1.16, 1.2.1.79). Catalysed by succinate-semialdehyde dehydrogenase / glutarate-semialdehyde dehydrogenase: HA039_12935, HA039_02135, HA039_02350.
- Nicotinate D-ribonucleotide <=> Nicotinate. Nicotinate D-ribonucleotide + Diphosphate + ADP + Orthophosphate <=> Nicotinate + 5-Phospho-alpha-D-ribose 1-diphosphate + ATP + H2O + H+ (R01724, EC 6.3.4.21). Catalysed by nicotinate phosphoribosyltransferase: HA039_22100.
- Nicotinate D-ribonucleotide => Nicotinate D-ribonucleoside. Nicotinate D-ribonucleotide + H2O <=> Nicotinate D-ribonucleoside + Orthophosphate (R03346, EC 3.1.3.5). Catalysed by 5'-nucleotidase: HA039_18610; 5'-nucleotidase: HA039_22375.
- Nicotinate D-ribonucleoside <=> Nicotinate. Nicotinate D-ribonucleoside + Orthophosphate <=> Nicotinate + alpha-D-Ribose 1-phosphate + H+ (R02295, EC 2.4.2.1). Catalysed by purine-nucleoside phosphorylase: HA039_12275.
- Deamino-NAD+ => Nicotinate D-ribonucleotide. Deamino-NAD+ + H2O <=> AMP + Nicotinate D-ribonucleotide (R03004, EC 3.6.1.22). Catalysed by NAD+ diphosphatase: nudC (HA039_11090).
- Nicotinamide => Nicotinate. Nicotinamide + H2O <=> Nicotinate + Ammonia (R01268, EC 3.5.1.19). Catalysed by nicotinamidase/pyrazinamidase: HA039_22090.
- NAD+ => Nicotinamide D-ribonucleotide. NAD+ + H2O <=> AMP + Nicotinamide D-ribonucleotide (R00103, EC 3.6.1.22). Catalysed by NAD+ diphosphatase: nudC.
- Nicotinamide D-ribonucleotide <=> NAD+. ATP + Nicotinamide D-ribonucleotide <=> Diphosphate + NAD+ (R00137, EC 2.7.7.1, 2.7.7.18). Catalysed by nicotinate-nucleotide adenylyltransferase: HA039_23590; HTH-type transcriptional regulator, transcriptional repressor of NAD biosynthesis genes: HA039_27135.
- NAD+ => NADP+. ATP + NAD+ <=> ADP + NADP+ (R00104, EC 2.7.1.23). Catalysed by NAD+ kinase: HA039_27055, HA039_32435.
- NAD+ <=> NADP+. NADPH + NAD+ <=> NADP+ + NADH (R00112, EC 1.6.1.1). Catalysed by NAD(P) transhydrogenase: sthA (HA039_32940).
- NAD+ => Nicotinamide. NAD+ + Histone N6-acetyl-L-lysine + H2O <=> Nicotinamide + Histone-L-lysine + O-Acetyl-ADP-ribose + H+ (R10633, EC 2.3.1.286). Catalysed by NAD-dependent protein deacetylase/lipoamidase: HA039_05510.
- NAD+ => Nicotinamide. NAD+ + Protein N6-acetyl-L-lysine + H2O <=> Nicotinamide + Protein lysine + O-Acetyl-ADP-ribose + H+ (R10634, EC 2.3.1.286). Catalysed by NAD-dependent protein deacetylase/lipoamidase: HA039_05510.
- Nicotinamide D-ribonucleotide => Nicotinate D-ribonucleotide. Nicotinamide D-ribonucleotide + H2O <=> Nicotinate D-ribonucleotide + Ammonia (R02322, EC 3.5.1.42). Catalysed by nicotinamide-nucleotide amidase: HA039_08480.
- Nicotinamide D-ribonucleotide => Nicotinamide-beta-riboside. Nicotinamide D-ribonucleotide + H2O <=> Nicotinamide-beta-riboside + Orthophosphate (R02323, EC 3.1.3.5). Catalysed by 5'-nucleotidase: HA039_18610; 5'-nucleotidase: HA039_22375.
- Nicotinamide-beta-riboside <=> Nicotinamide. Nicotinamide-beta-riboside + Orthophosphate <=> Nicotinamide + alpha-D-Ribose 1-phosphate (R02294, EC 2.4.2.1). Catalysed by purine-nucleoside phosphorylase: HA039_12275.
- Nicotinamide-beta-riboside => Nicotinamide D-ribonucleotide. ATP + Nicotinamide-beta-riboside <=> ADP + Nicotinamide D-ribonucleotide (R02324, EC 2.7.1.22). Catalysed by HTH-type transcriptional regulator, transcriptional repressor of NAD biosynthesis genes: HA039_27135.

This pathway is Nicotinate and nicotinamide metabolism - Streptomyces liangshanensis.
KEGG pathway slia00760
Class: Metabolism > Metabolism of cofactors and vitamins

Modules complete in this genome
- NAD biosynthesis, aspartate => quinolinate => NAD (M00115)
